Polyketide sugar unit biosynthesis - Stenotrophomonas geniculata
KEGG pathway sgen00523
Organism: Stenotrophomonas geniculata (Prokaryotes > Bacteria > other Gammaproteobacteria > Stenotrophomonas)
The steps and any description are KEGG's general ones. This genome's genes are matched to them by orthology.
Class: Metabolism > Metabolism of terpenoids and polyketides

[dTDP-L-Rha biosynthesis, Glc-1P => dTDP-L-Rha (module M00793, complete in this genome)]
1. D-Glucose 1-phosphate => dTDP-glucose. dTTP + D-Glucose 1-phosphate <=> Diphosphate + dTDP-glucose (R02328, EC 2.7.7.24). Catalysed by glucose-1-phosphate thymidylyltransferase: rfbA (RKE57_02400).
2. dTDP-glucose => dTDP-4-oxo-6-deoxy-D-glucose. dTDP-glucose <=> dTDP-4-oxo-6-deoxy-D-glucose + H2O (R06513, EC 4.2.1.46). Catalysed by dTDP-glucose 4,6-dehydratase: rfbB (RKE57_02395).
3. dTDP-4-oxo-6-deoxy-D-glucose <=> dTDP-4-dehydro-beta-L-rhamnose (R06514, EC 5.1.3.13). Catalysed by dTDP-4-dehydrorhamnose 3,5-epimerase: rfbC (RKE57_02405).
4. dTDP-4-dehydro-beta-L-rhamnose => dTDP-L-rhamnose. dTDP-L-rhamnose + NADP+ <=> dTDP-4-dehydro-beta-L-rhamnose + NADPH + H+ (R02777, EC 1.1.1.133). Catalysed by dTDP-4-dehydrorhamnose reductase: rfbD (RKE57_02410).

[Compounds on the reference map, across all species]
D-Glucose 1-phosphate; dTDP-4-dehydro-beta-L-rhamnose; dTDP-glucose; dTDP-6-deoxy-beta-L-talose; dTDP-L-rhamnose; dTDP-4-amino-4,6-dideoxy-D-glucose; dTDP-D-glucuronate; dTDP-3,4-dioxo-2,6-dideoxy-D-glucose; dTDP-D-fucose; dTDP-4-dimethylamino-4,6-dideoxy-5-C-methyl-D-allose; dTDP-4-oxo-5-C-methyl-L-rhamnose; dTDP-4-amino-4,6-dideoxy-5-C-methyl-D-allose; dTDP-4-oxo-6-deoxy-D-glucose; dTDP-3-oxo-6-deoxy-D-glucose; dTDP-3-oxo-4,6-dideoxy-D-glucose; dTDP-3-amino-3,4,6-trideoxy-D-glucose; dTDP-D-desosamine; dTDP-6-deoxy-D-allose; dTDP-3-methyl-4-oxo-2,6-dideoxy-L-allose; dTDP-L-mycarose; Maltol; dTDP-L-megosamine; dTDP-L-olivose; dTDP-L-oleandrose; dTDP-4-oxo-2,6-dideoxy-D-glucose; dTDP-3-amino-3,6-dideoxy-D-glucose; dTDP-4-oxo-6-deoxy-D-allose; dTDP-4-oxo-2,6-dideoxy-L-mannose; dTDP-4-oxo-2,6-dideoxy-D-allose; dTDP-D-mycaminose; dTDP-3-amino-2,3,6-trideoxy-4-keto-D-glucose; dTDP-5-dimethyl-L-lyxose; dTDP-3-oxo-2,6-dideoxy-D-glucose; dTDP-2,6-dideoxy-D-kanosamine; dTDP-D-angolosamine; dTDP-4-oxo-2,3,6-trideoxy-D-glucose; dTDP-4-amino-2,3,4,6-tetradeoxy-D-glucose; dTDP-D-forosamine; dTDP-3-methyl-4-oxo-2,6-dideoxy-D-glucose; dTDP-3-amino-3,6-dideoxy-alpha-D-galactopyranose; dTDP-3-dimethylamino-3,6-dideoxy-alpha-D-galactopyranose; dTDP-3-dehydro-6-deoxy-alpha-D-galactopyranose; dTDP-3-acetamido-3,6-dideoxy-alpha-D-galactopyranose; dTDP-alpha-D-fucofuranose; dTDP-3-O-methyl-4-oxo-2,6-dideoxy-L-mannose; dTDP-3-N,N-dimethylamino-2,3,6-trideoxy-4-keto-D-glucose; dTDP-3-N,N-dimethylamino-4-oxo-2,3,6-trideoxy-L-allose; dTDP-4-hydroxyamino-4,6-dideoxy-alpha-D-glucose; dTDP-4-deoxy-4-thio-alpha-D-digitoxose; dTDP-3-O-methyl-beta-L-rhamnose; dTDP-4-oxo-alpha-D-xylose; dTDP-4-oxo-2-deoxy-alpha-D-pentos-2-ene; dTDP-4-oxo-2-deoxy-beta-L-xylose; dTDP-4-amino-2,4-dideoxy-beta-L-xylose; dTDP-4-methylamino-2,4-dideoxy-beta-L-xylose; dTDP-4-ethylamino-3-O-methyl-2,4-dideoxy-L-threo-pentopyranose; dTDP-3-methyl-4-oxo-alpha-D-ribopyranose; dTDP-madurosamine

[Modules complete in this genome]
- dTDP-L-Rha biosynthesis, Glc-1P => dTDP-L-Rha (M00793)

[Related pathways]
- Novobiocin biosynthesis; Amino sugar and nucleotide sugar metabolism; Streptomycin biosynthesis
